Pathway: Inositol phosphate metabolism - Paenibacillus polymyxa CR1
KEGG pathway ppol00562
Organism: Paenibacillus polymyxa CR1 (Prokaryotes > Bacteria > Bacilli > Paenibacillus)
The steps and any description are KEGG's general ones. This genome's genes are matched to them by orthology.
Class: Metabolism > Carbohydrate metabolism

## Reactions
  1D-myo-Inositol 3-phosphate => myo-Inositol. 1D-myo-Inositol 3-phosphate + H2O <=> myo-Inositol + Orthophosphate (R01187, EC 3.1.3.25). Catalysed by myo-inositol-1(or 4)-monophosphatase: X809_03560.
  Inositol 1-phosphate => myo-Inositol. Inositol 1-phosphate + H2O <=> myo-Inositol + Orthophosphate (R01185, EC 3.1.3.25). Catalysed by myo-inositol-1(or 4)-monophosphatase: X809_03560.
  Glycerone phosphate => D-Glyceraldehyde 3-phosphate. D-Glyceraldehyde 3-phosphate <=> Glycerone phosphate (R01015, EC 5.3.1.1). Catalysed by triosephosphate isomerase (TIM): tpiA (X809_00645).
  myo-Inositol 4-phosphate => myo-Inositol. myo-Inositol 4-phosphate + H2O <=> myo-Inositol + Orthophosphate (R01186, EC 3.1.3.25). Catalysed by myo-inositol-1(or 4)-monophosphatase: X809_03560.
  Phytic acid => D-myo-Inositol 1,2,4,5,6-pentakisphosphate. Phytic acid + H2O <=> D-myo-Inositol 1,2,4,5,6-pentakisphosphate + Orthophosphate (R03371, EC 3.1.3.8). Catalysed by 3-phytase: X809_00805.
  scyllo-Inositol <=> 2,4,6/3,5-Pentahydroxycyclohexanone. scyllo-Inositol + NADP+ <=> 2,4,6/3,5-Pentahydroxycyclohexanone + NADPH + H+ (R09954, EC 1.1.1.-). Catalysed by scyllo-inositol 2-dehydrogenase (NADP+): X809_04245, X809_29240.

## Compounds on the reference map, across all species
Acetyl-CoA; D-Glucose 6-phosphate; Glycerone phosphate; D-Glyceraldehyde 3-phosphate; myo-Inositol; D-Glucuronate; 3-Oxopropanoate; D-Tagaturonate; 1,2-Diacyl-sn-glycerol; 2,4,6/3,5-Pentahydroxycyclohexanone; Inositol 1-phosphate; 1-Phosphatidyl-D-myo-inositol; Phytic acid; 1D-myo-Inositol 1,4-bisphosphate; 1D-myo-Inositol 1,3,4-trisphosphate; D-myo-Inositol 1,4,5-trisphosphate; 1D-myo-Inositol 1,3,4,5-tetrakisphosphate; 1-Phosphatidyl-1D-myo-inositol 4-phosphate; 1D-myo-Inositol 1,3,4,5,6-pentakisphosphate; myo-Inositol 4-phosphate; D-Bornesitol; L-Bornesitol; 1D-myo-Inositol 3-phosphate; D-myo-Inositol 1,3-bisphosphate; D-myo-Inositol 3,4-bisphosphate; 3D-3,5/4-Trihydroxycyclohexane-1,2-dione; 1D-myo-Inositol 1,3,4,6-tetrakisphosphate; 1D-myo-Inositol 3,4,5,6-tetrakisphosphate; 1-Phosphatidyl-1D-myo-inositol 3-phosphate; D-myo-Inositol 1,2,4,5,6-pentakisphosphate; Inositol 1,2,3,5,6-pentakisphosphate; 1-Phosphatidyl-D-myo-inositol 4,5-bisphosphate; Phosphatidylinositol-3,4,5-trisphosphate; scyllo-Inositol; 2-Deoxy-5-keto-D-gluconic acid; 2-Deoxy-5-keto-D-gluconic acid 6-phosphate; 1-Phosphatidyl-1D-myo-inositol 3,4-bisphosphate; 1D-myo-Inositol 1,4,5,6-tetrakisphosphate; 1-Phosphatidyl-1D-myo-inositol 3,5-bisphosphate; 1-Phosphatidyl-1D-myo-inositol 5-phosphate; 5-Deoxy-D-glucuronate; CDP-1L-myo-inositol; Bis(1L-myo-inositol)-3,1'-phosphate 1-phosphate; 1D-chiro-Inositol; 1-Keto-D-chiro-inositol; 3-Dehydro-scyllo-inosose; 5-Dehydro-L-gluconate

## Related pathways
  Glycolysis / Gluconeogenesis; Citrate cycle (TCA cycle); Pentose and glucuronate interconversions; Glycerophospholipid metabolism
